Fatty acid biosynthesis in unclassified Lachnospiraceae (metagenomic species pangenome msp_0507)
Subsystem of Gut microbiome atlas model msp_0507, a genome-scale metabolic model of unclassified Lachnospiraceae (metagenomic species pangenome msp_0507). It holds 33 reactions.
The model file names no subsystems; reactions are grouped by the subsystem or pathway that their identifiers have in BiGG, VMH, KEGG or MetaCyc, so a group may be only a fragment of its pathway.

- ATP + Acetyl-CoA + H2CO3 ⇌ ADP + Phosphate + H+ + Malonyl-CoA in the cytosol. Acetyl-CoA:carbon-dioxide ligase (ADP-forming) (EC 6.4.1.2), no gene assigned.
- Malonyl-CoA + ACP ⇌ CoA + Malonyl-acyl-carrierprotein- in the cytosol. malonyl-ACP:[acyl-carrier-protein] transferase (EC 2.3.1.0, 2.3.1.39, 2.3.1.85, 2.3.1.86), no gene assigned.
- H+ + Octanoyl-ACP + Malonyl-acyl-carrierprotein- → CO2 + 3-oxodecanoyl-acp + ACP in the cytosol. Octanoyl-[acyl-carrier protein]:malonyl-[acyl-carrier-protein] (EC 2.3.1.41, 2.3.1.85, 2.3.1.86, 2.3.1.179, 2.3.1.180), no gene assigned.
- NADPH + H+ + 3-oxodecanoyl-acp → NADP + (R)-3-Hydroxydecanoyl-[acyl-carrier protein] in the cytosol. (3R)-3-Hydroxydecanoyl-[acyl-carrier-protein]:NADP+ oxidoreductase (EC 1.1.1.100, 2.3.1.85, 2.3.1.86), no gene assigned.
- (R)-3-Hydroxydecanoyl-[acyl-carrier protein] ⇌ H2O + (2E)-Decenoyl-[acp] in the cytosol. (3R)-3-Hydroxybutanoyl-[acyl-carrier-protein] hydro-lyase (EC 2.3.1.85, 2.3.1.86, 4.2.1.58, 4.2.1.60, 4.2.1.61), no gene assigned.
- NADH + H+ + (2E)-Decenoyl-[acp] → NAD + Decanoyl-ACP in the cytosol. Decanoyl-[acyl-carrier protein]:malonyl-CoA (EC 1.3.1.9, 2.3.1.86), no gene assigned.
- H+ + Decanoyl-ACP + Malonyl-acyl-carrierprotein- → CO2 + 3-oxododecanoyl-acp + ACP in the cytosol. Decanoyl-[acyl-carrier protein]:malonyl-[acyl-carrier-protein] (EC 2.3.1.41, 2.3.1.85, 2.3.1.86, 2.3.1.179, 2.3.1.180), no gene assigned.
- NADPH + H+ + 3-oxododecanoyl-acp → NADP + D-3-Hydroxydodecanoyl-[acp] in the cytosol. (3R)-3-Hydroxydodecanoyl-[acyl-carrier-protein]:NADP+ oxidoreductase (EC 1.1.1.100, 2.3.1.85, 2.3.1.86), no gene assigned.
- D-3-Hydroxydodecanoyl-[acp] ⇌ H2O + (2E)-Dodecenoyl-[acp] in the cytosol. (3R)-3-Hydroxybutanoyl-[acyl-carrier-protein] hydro-lyase (EC 2.3.1.85, 2.3.1.86, 4.2.1.58, 4.2.1.60, 4.2.1.61), no gene assigned.
- NADH + H+ + (2E)-Dodecenoyl-[acp] → NAD + Dodecanoyl-ACP in the cytosol. Dodecanoyl-[acyl-carrier protein]:malonyl-CoA (EC 1.3.1.9, 2.3.1.86), no gene assigned.
- H+ + Dodecanoyl-ACP + Malonyl-acyl-carrierprotein- → CO2 + 3-oxotetradecanoyl-acp + ACP in the cytosol. dodecanoyl-[acyl-carrier-protein]:malonyl-[acyl-carrier-protein] (EC 2.3.1.41, 2.3.1.85, 2.3.1.86, 2.3.1.179, 2.3.1.180), no gene assigned.
- NADPH + H+ + 3-oxotetradecanoyl-acp → NADP + HMA in the cytosol. (3R)-3-Hydroxytetradecanoyl-[acyl-carrier-protein]:NADP+ (EC 1.1.1.100, 2.3.1.85, 2.3.1.86), no gene assigned.
- HMA ⇌ H2O + (2E)-Tetradecenoyl-[acp] in the cytosol. (3R)-3-Hydroxypalmitoyl-[acyl-carrier-protein] hydro-lyase (EC 2.3.1.85, 2.3.1.86, 4.2.1.61), no gene assigned.
- NADH + H+ + (2E)-Tetradecenoyl-[acp] → NAD + Myristoyl-ACP in the cytosol. Tetradecanoyl-[acyl-carrier protein]:malonyl-CoA (EC 1.3.1.9, 2.3.1.86), no gene assigned.
- H+ + Myristoyl-ACP + Malonyl-acyl-carrierprotein- → CO2 + 3-oxohexadecanoyl-acp + ACP in the cytosol. Tetradecanoyl-[acyl-carrier protein]:malonyl-[acyl-carrier-protein] (EC 2.3.1.41, 2.3.1.85, 2.3.1.86, 2.3.1.179, 2.3.1.180), no gene assigned.
- NADPH + H+ + 3-oxohexadecanoyl-acp → NADP + R-3-hydroxypalmitoyl-acyl-carrierprotein- in the cytosol. (3R)-3-Hydroxypalmitoyl-[acyl-carrier-protein]:NADP+ oxidoreductase (EC 1.1.1.100, 2.3.1.85, 2.3.1.86), no gene assigned.
- R-3-hydroxypalmitoyl-acyl-carrierprotein- ⇌ H2O + (2E)-Hexadecenoyl-[acp] in the cytosol. (3R)-3-Hydroxypalmitoyl-[acyl-carrier-protein] hydro-lyase (EC 2.3.1.85, 2.3.1.86, 4.2.1.61), no gene assigned.
- NADH + H+ + (2E)-Hexadecenoyl-[acp] → NAD + hexadecanoyl-acp in the cytosol. Hexadecanoyl-[acyl-carrier protein]:malonyl-CoA (EC 1.3.1.9, 2.3.1.86), no gene assigned.
- H+ + Butyryl-ACP + Malonyl-acyl-carrierprotein- → CO2 + 3-Oxohexanoyl-[acp] + ACP in the cytosol. butyryl-[acyl-carrier protein]:malonyl-[acyl-carrier-protein] (EC 2.3.1.41, 2.3.1.85, 2.3.1.86, 2.3.1.179, 2.3.1.180), no gene assigned.
- NADPH + H+ + 3-Oxohexanoyl-[acp] → NADP + D-3-Hydroxyhexanoyl-[acp] in the cytosol. (3R)-3-Hydroxyhexanoyl-[acyl-carrier-protein]:NADP+ oxidoreductase (EC 1.1.1.100, 2.3.1.85, 2.3.1.86), no gene assigned.
- D-3-Hydroxyhexanoyl-[acp] ⇌ H2O + (2E)-Hexenoyl-[acp] in the cytosol. (3R)-3-Hydroxybutanoyl-[acyl-carrier-protein] hydro-lyase (EC 2.3.1.85, 2.3.1.86, 4.2.1.58), no gene assigned.
- NADH + H+ + (2E)-Hexenoyl-[acp] → NAD + Hexanoyl-ACP in the cytosol. Hexanoyl-[acyl-carrier protein]:malonyl-CoA (EC 1.3.1.9, 2.3.1.86), no gene assigned.
- H+ + Hexanoyl-ACP + Malonyl-acyl-carrierprotein- → CO2 + 3-oxooctanoyl-acp + ACP in the cytosol. hexanoyl-[acyl-carrier protein]:malonyl-[acyl-carrier-protein] (EC 2.3.1.41, 2.3.1.85, 2.3.1.86, 2.3.1.179, 2.3.1.180), no gene assigned.
- NADPH + H+ + 3-oxooctanoyl-acp → NADP + (R)-3-Hydroxyoctanoyl-[acyl-carrier protein] in the cytosol. (3R)-3-Hydroxyoctanoyl-[acyl-carrier-protein]:NADP+ oxidoreductase (EC 1.1.1.100, 2.3.1.85, 2.3.1.86), no gene assigned.
- (R)-3-Hydroxyoctanoyl-[acyl-carrier protein] ⇌ H2O + (2E)-Octenoyl-[acp] in the cytosol. (3R)-3-Hydroxybutanoyl-[acyl-carrier-protein] hydro-lyase (EC 2.3.1.85, 2.3.1.86, 4.2.1.58, 4.2.1.59, 4.2.1.61), no gene assigned.
- NADH + H+ + (2E)-Octenoyl-[acp] → NAD + Octanoyl-ACP in the cytosol. Octanoyl-[acyl-carrier protein]:malonyl-CoA (EC 1.3.1.9, 2.3.1.86), no gene assigned.
- H+ + Malonyl-acyl-carrierprotein- + Acetyl-ACP → CO2 + Acetoacetyl-ACP + ACP in the cytosol. Acyl-[acyl-carrier-protein]:malonyl-[acyl-carrier-protein] (EC 2.3.1.41, 2.3.1.85, 2.3.1.86, 2.3.1.179, 2.3.1.180), no gene assigned.
- NADP + (R)-3-Hydroxybutanoyl-[acyl-carrier protein] ⇌ NADPH + H+ + Acetoacetyl-ACP in the cytosol. (3R)-3-Hydroxybutanoyl-[acyl-carrier protein]:NADP+ oxidoreductase (EC 1.1.1.100, 2.3.1.85, 2.3.1.86), no gene assigned.
- (R)-3-Hydroxybutanoyl-[acyl-carrier protein] ⇌ H2O + But-2-enoyl-[acyl-carrier protein] in the cytosol. (3R)-3-Hydroxybutanoyl-[acyl-carrier-protein] hydro-lyase (EC 4.2.1.58), no gene assigned.
- NADH + H+ + But-2-enoyl-[acyl-carrier protein] → NAD + Butyryl-ACP in the cytosol. Butyryl-[acyl-carrier protein]:malonyl-CoA (EC 1.3.1.9, 2.3.1.86), no gene assigned.
- NADPH + H+ + 3-Oxostearoyl-[acp] → NADP + 3-Hydroxystearoyl-[acp] in the cytosol. 3oxoacyl-acp reductase (c18:0) (EC 1.1.1.100), no gene assigned.
- H2O + (2E)-Octadecenoyl-[acp] → 3-Hydroxystearoyl-[acp] in the cytosol. 3hydroxyacyl-acp dehydratase (c18:0) (EC 4.2.1.-), no gene assigned.
- NADH + H+ + (2E)-Octadecenoyl-[acp] → NAD + Stearoyl-[acyl-carrier protein] in the cytosol. rxn07579 (EC 1.3.1.-), no gene assigned.